Central Metabolism in Marinovum algicola DG 898
Subsystem of EMBL GEMs Marinovum algicola DG 898, a genome-scale metabolic model of Marinovum algicola DG 898. It holds 5 reactions and 9 genes.
The model file names no subsystems; reactions are grouped by the subsystem or pathway that their identifiers have in BiGG, VMH, KEGG or MetaCyc, so a group may be only a fragment of its pathway.

reaction | equation | compartment | EC | gene rule | PMID
Glycerol-3-phosphate dehydrogenase (FAD) | Flavin adenine dinucleotide oxidized + Glycerol 3-phosphate -> Dihydroxyacetone phosphate + Flavin adenine dinucleotide reduced | cytosol | 1.1.99.5 | WP_048535211.1 | -
Gamma-hydroxybutyrate dehydrogenase (NADPH) | H+ + Nicotinamide adenine dinucleotide phosphate - reduced + Succinic semialdehyde <-> Gamma-hydroxybutyrate + Nicotinamide adenine dinucleotide phosphate | cytosol | 1.1.1.-, 1.1.1. | WP_048531777.1 | -
Inositol 2-dehydrogenase | Myo-Inositol + Nicotinamide adenine dinucleotide -> H+ + Nicotinamide adenine dinucleotide - reduced + 2-Inosose | cytosol | 1.1.1.18 | WP_048533351.1 or WP_048533847.1 or WP_048534826.1 | -
3-oxoacid CoA-transferase (Succinyl-CoA: acetoacetate) | Acetoacetate + Succinyl-CoA -> Acetoacetyl-CoA + Succinate | cytosol | 2.8.3.5 | WP_048529319.1 or WP_048529732.1 or WP_048529735.1 or (WP_048529732.1 and WP_048529735.1) | -
Pyruvate,phosphate dikinase. | ATP + Phosphate + Pyruvate -> AMP + H+ + Phosphoenolpyruvate + Diphosphate | cytosol | 2.7.9.1 | WP_048533835.1 | -

Genes: WP_048535211.1, WP_048531777.1, WP_048533351.1, WP_048533847.1, WP_048534826.1, WP_048529319.1, WP_048529732.1, WP_048529735.1, WP_048533835.1